N-acetylmuramate degradation in Streptomyces fodineus

Class: Amino-sugar metabolism. Proteins placed by automatic annotation (unreviewed entries).

Member: N-acetylmuramic acid 6-phosphate etherase (EC 4.2.1.126). Genes: murQ (BFF78_23470, A0A1D7YDK0)
  N-acetyl-D-muramate 6-phosphate + H2O = N-acetyl-D-glucosamine 6-phosphate + (R)-lactate [RHEA:26410]
